# Oxidative phosphorylation - Dolichospermum compactum
KEGG pathway dcm00190
Organism: Dolichospermum compactum (Prokaryotes > Bacteria > Cyanobacteriota > Dolichospermum)
Genes are placed on KEGG's reference pathway by orthology. The organism may not use every step.
Only part of this genome's gene assignments is listed here.
Class: Metabolism > Energy metabolism

Reactions
* Succinate + Quinone => Fumarate + Hydroquinone. Quinone + Succinate <=> Hydroquinone + Fumarate (R02164, EC 1.3.5.1). Catalysed by succinate dehydrogenase flavoprotein subunit: NIES806_22600; succinate dehydrogenase iron-sulfur subunit: NIES806_36080.
* Ubiquinone + NADH + H+ => Ubiquinol + NAD+. Ubiquinone + NADH + H+ + 4 H+ <=> Ubiquinol + NAD+ + 4 H+ (R11945, EC 7.1.1.2). Catalysed by NAD(P)H-quinone oxidoreductase subunit 1: NIES806_42200; NAD(P)H-quinone oxidoreductase subunit 2: NIES806_03880; NAD(P)H-quinone oxidoreductase subunit 3: NIES806_04330; NAD(P)H-quinone oxidoreductase subunit 4: NIES806_08040, NIES806_11380, NIES806_18760, NIES806_27390, NIES806_41890; NAD(P)H-quinone oxidoreductase subunit 4L: NIES806_42170; NAD(P)H-quinone oxidoreductase subunit 5: NIES806_11360, NIES806_23340, ndhF (NIES806_27400); NAD(P)H-quinone oxidoreductase subunit 6: NIES806_42180; NAD(P)H-quinone oxidoreductase subunit H: NIES806_46420; NAD(P)H-quinone oxidoreductase subunit I: NIES806_42190; NAD(P)H-quinone oxidoreductase subunit J: ndhJ (NIES806_04350); NAD(P)H-quinone oxidoreductase subunit K: NIES806_04340; NAD(P)H-quinone oxidoreductase subunit M: NIES806_39030; NAD(P)H-quinone oxidoreductase subunit N: NIES806_35550; bidirectional [NiFe] hydrogenase diaphorase subunit: NIES806_29950; bidirectional [NiFe] hydrogenase diaphorase subunit: NIES806_29960; bidirectional [NiFe] hydrogenase diaphorase subunit: NIES806_29970.

Other genes on the map
* NIES806_01910: cytochrome D ubiquinol oxidase chain I [K00425; EC 7.1.1.7]
* NIES806_01980: cytochrome bd ubiquinol oxidase subunit I [K00425; EC 7.1.1.7]
* cydB (NIES806_01900): (GenBank) cytochrome D ubiquinol oxidase chain II [K00426; EC 7.1.1.7]
* NIES806_01990: cytochrome bd ubiquinol oxidase, subunit II [K00426; EC 7.1.1.7]
* NIES806_14660: polyphosphate kinase [K00937; EC 2.7.4.1]
* NIES806_25140: inorganic diphosphatase [K01507; EC 3.6.1.1]
* NIES806_08820: ATP synthase F0 subunit C [K02110]
* NIES806_08780: ATP synthase F1 subunit alpha [K02111; EC 7.1.2.2, 7.2.2.1]
* NIES806_02820: ATP synthase F1 subunit beta [K02112; EC 7.1.2.2, 7.2.2.1]
* NIES806_08790: ATP synthase F1 subuint delta [K02113]
* atpC (NIES806_02830): F-type H+-transporting ATPase subunit epsilon [K02114]
* NIES806_08770: ATP synthase F1 subuint gamma [K02115]
* NIES806_45550: protoheme IX farnesyltransferase [K02257; EC 2.5.1.141]
* NIES806_45560: cytochrome oxidase assembly [K02259; EC 1.17.99.9]
* NIES806_28240: cytochrome c oxidase [K02274; EC 7.1.1.9]
* NIES806_43010: cytochrome c oxidase subunit I [K02274; EC 7.1.1.9]
* NIES806_45580: cytochrome c oxidase subunit I [K02274; EC 7.1.1.9]
* NIES806_28230: cytochrome c oxidase subunit II [K02275; EC 7.1.1.9]
* NIES806_43000: cytochrome c oxidase subunit II [K02275; EC 7.1.1.9]
* NIES806_45570: cytochrome C oxidase subunit II, transmembrane region [K02275; EC 7.1.1.9]
* NIES806_28250: cytochrome c oxidase subunit III [K02276; EC 7.1.1.9]
* NIES806_43020: cytochrome c oxidase [K02276; EC 7.1.1.9]
* coxC (NIES806_45590): (GenBank) cytochrome c oxidase subunit III [K02276; EC 7.1.1.9]
* NIES806_01080: FAD-dependent pyridine nucleotide-disulfide oxidoreductase [K03885; EC 1.6.5.9]
* NIES806_38530: FAD-dependent pyridine nucleotide-disulfide oxidoreductase [K03885; EC 1.6.5.9]

Modules complete in this genome
* NAD(P)H:quinone oxidoreductase, chloroplasts and cyanobacteria (M00145)
* Cytochrome c oxidase, prokaryotes (M00155)
* F-type ATPase, prokaryotes and chloroplasts (M00157)
